Organism: Streptomyces fungicidicus. Proteins placed by automatic annotation (unreviewed entries).

Sub-pathway: phosphatidylethanolamine from CDP-diacylglycerol
Step 2 of 2: phosphatidylserine decarboxylase (EC 4.1.1.65). Genes: psd (CNQ36_27155, A0A494UV31)
  a 1,2-diacyl-sn-glycero-3-phospho-L-serine + H(+) = a 1,2-diacyl-sn-glycero-3-phosphoethanolamine + CO2 [RHEA:20828]

Pathway: phosphatidylethanolamine biosynthesis (phospholipid metabolism) in Streptomyces fungicidicus.
